(R)-pantothenate biosynthesis in Alkaliphilus pronyensis

Class: Cofactor biosynthesis. Proteins placed by automatic annotation (unreviewed entries).

Sub-pathway: (R)-pantoate from 3-methyl-2-oxobutanoate
Step 1 of 2: 3-methyl-2-oxobutanoate hydroxymethyltransferase (EC 2.1.2.11). Genes: panB (F8154_02520, A0A6I0FHZ7)
  (6R)-5,10-methylene-5,6,7,8-tetrahydrofolate + 3-methyl-2-oxobutanoate + H2O = 2-dehydropantoate + (6S)-5,6,7,8-tetrahydrofolate [RHEA:11824]

Sub-pathway: beta-alanine from L-aspartate
Step 1 of 1: aspartate 1-decarboxylase (EC 4.1.1.11). Genes: panD (F8154_02510, A0A6I0F453)
  L-aspartate + H(+) = beta-alanine + CO2 [RHEA:19497]

Sub-pathway: (R)-pantothenate from (R)-pantoate and beta-alanine
Step 1 of 1: pantoate--beta-alanine ligase (AMP-forming) (EC 6.3.2.1). Genes: panC (F8154_02515, A0A6I0FBI6)
  (R)-pantoate + beta-alanine + ATP = (R)-pantothenate + AMP + diphosphate + H(+) [RHEA:10912]
